Organism: Micromonas commoda
Source: MapMan bin assignment (PLAZA 5.0)

Genes assigned to this bin (1):
- MCO11G383

MapMan bin: Cytoskeleton organisation > actin and tubulin folding > CCT chaperonin folding complex > subunit alpha (CCT1)
Identifier: 20.3.1.1
Parent bin: Cytoskeleton organisation > actin and tubulin folding > CCT chaperonin folding complex
